Organism: Morganella psychrotolerans. Proteins placed by automatic annotation (unreviewed entries).

Member: pyruvate, water dikinase (EC 2.7.9.2). Genes: AYY18_00640 (A0A1B8HU54)
  pyruvate + ATP + H2O = phosphoenolpyruvate + AMP + phosphate + 2 H(+) [RHEA:11364]
Member: glucose-6-phosphate isomerase (EC 5.3.1.9). Genes: pgi (AYY18_17160, A0A1B8HR14)
  alpha-D-glucose 6-phosphate = beta-D-fructose 6-phosphate [RHEA:11816]
Member: triose-phosphate isomerase (EC 5.3.1.1). Genes: tpiA (AYY18_18025, A0A1B8HRG4)
  D-glyceraldehyde 3-phosphate = dihydroxyacetone phosphate [RHEA:18585]
Member: phosphoenolpyruvate carboxykinase (ATP) (EC 4.1.1.49). Genes: pckA (AYY18_11145, A0A1B8H294)
  oxaloacetate + ATP = phosphoenolpyruvate + ADP + CO2 [RHEA:18617]

Pathway: gluconeogenesis (carbohydrate biosynthesis) in Morganella psychrotolerans.
